One subsystem of AGORA2 Methylobacterium radiotolerans JCM 2831, a genome-scale metabolic model of Methylobacterium radiotolerans JCM 2831, version 2.01: 10 reactions and 18 genes.
Reactions are grouped by the subsystem they have in other AGORA2 strains.

1. Acetyl-CoA:acetoacetyl-CoA transferase, reversible, EC 2.8.3.8
   Acetoacetyl-CoA + Acetate <=> Acetoacetate + Acetyl-CoA  (cytoplasm)
   Genes: unknown gene and (g.1428.peg.3105 or g.1428.peg.1153)

2. (R)-3-Hydroxybutanoate:NAD+ oxidoreductase, EC 1.1.1.30
   (R)-3-hydroxybutyrate + Nicotinamide adenine dinucleotide <=> Acetoacetate + proton + Nicotinamide adenine dinucleotide - reduced  (cytoplasm)
   Genes: g.1428.peg.2509 or g.1428.peg.2880 or g.1428.peg.847 or g.1428.peg.2213

3. Acetyl-CoA:butyrate-CoA transferase, reversible, EC 2.8.3.8
   Acetate + Butanoyl-CoA <=> Acetyl-CoA + Butyrate  (cytoplasm)
   Genes: unknown gene and (g.1428.peg.1153 or g.1428.peg.3105)

4. glutaryl-CoA dehydrogenase, EC 1.3.8.6
   Flavin adenine dinucleotide oxidized + glutaryl-CoA(5-) + proton => crotonoyl-CoA(4-) + Carbon dioxide + Flavin adenine dinucleotide reduced  (cytoplasm)
   Genes: g.1428.peg.4753

5. acyl-CoA dehydrogenase (butanoyl-CoA), EC 1.3.8.1
   crotonoyl-CoA(4-) + proton + Nicotinamide adenine dinucleotide - reduced <=> Butanoyl-CoA + Nicotinamide adenine dinucleotide  (cytoplasm)
   Genes: g.1428.peg.3144 or g.1428.peg.2802 or g.1428.peg.2493 or g.1428.peg.4600 or g.1428.peg.2408

6. Hydroxymethylglutaryl-CoA lyase, EC 4.1.3.4
   Hydroxymethylglutaryl-CoA => Acetoacetate + Acetyl-CoA  (cytoplasm)
   Genes: g.1428.peg.3090

7. acetoacetyl-CoA reductase reversible
   Acetoacetyl-CoA + proton + Nicotinamide adenine dinucleotide phosphate - reduced => (S)-3-hydroxybutanoyl-CoA(4-) + Nicotinamide adenine dinucleotide phosphate  (cytoplasm)
   Genes: g.1428.peg.2714 or g.1428.peg.2714

8. (S)-3-Hydroxybutanoyl-coa[c] 3-epimerase, EC 5.1.2.3
   (S)-3-hydroxybutanoyl-CoA(4-) <=> (R)-3-hydroxybutanoyl-CoA(4-)  (cytoplasm)
   Genes: g.1428.peg.150 or g.1428.peg.2349 or g.1428.peg.2349 or g.1428.peg.150

9. succinate-semialdehyde dehydrogenase (NAD), reversible, EC 1.2.1.16, 1.2.1.24
   Water + Nicotinamide adenine dinucleotide + Succinic semialdehyde <=> 2 proton + Nicotinamide adenine dinucleotide - reduced + Succinate  (cytoplasm)
   Genes: g.1428.peg.2116

10. succinate-semialdehyde dehydrogenase (NADP), reversible, EC 1.2.1.16
   Water + Nicotinamide adenine dinucleotide phosphate + Succinic semialdehyde <=> 2 proton + Nicotinamide adenine dinucleotide phosphate - reduced + Succinate  (cytoplasm)
   Genes: g.1428.peg.1067 or g.1428.peg.2116

Subsystem: Butanoate metabolism